FMN biosynthesis in Pontibacter arcticus

Class: Cofactor biosynthesis. Proteins placed by automatic annotation (unreviewed entries).

Sub-pathway: FMN from riboflavin (ATP route)
Step 1 of 1: riboflavin kinase (EC 2.7.1.26); FAD synthase (EC 2.7.7.2). Genes: DP923_07110 (A0A364RFC0)
  riboflavin + ATP = FMN + ADP + H(+) [RHEA:14357]
  FMN + ATP + H(+) = FAD + diphosphate [RHEA:17237]
